S-adenosyl-L-methionine biosynthesis in Methanospirillum lacunae

Class: Amino-acid biosynthesis. Proteins placed by automatic annotation (unreviewed entries).

Sub-pathway: S-adenosyl-L-methionine from L-methionine
Step 1 of 1: methionine adenosyltransferase (EC 2.5.1.6). Genes: mat (DK846_02895, A0A2V2N2X8)
  L-methionine + ATP + H2O = S-adenosyl-L-methionine + phosphate + diphosphate [RHEA:21080]

Not placed at a step:
Member: 5'-deoxyadenosine deaminase (EC 3.5.4.41); S-methyl-5'-thioadenosine deaminase (EC 3.5.4.31); adenosine deaminase (EC 3.5.4.4); S-adenosylhomocysteine deaminase (EC 3.5.4.28). Genes: dadD (DK846_14605, A0A2V2MWL9)
  5'-deoxyadenosine + H2O + H(+) = 5'-deoxyinosine + NH4(+) [RHEA:42892]
  S-methyl-5'-thioadenosine + H2O + H(+) = S-methyl-5'-thioinosine + NH4(+) [RHEA:25025]
  adenosine + H2O + H(+) = inosine + NH4(+) [RHEA:24408]
  S-adenosyl-L-homocysteine + H2O + H(+) = S-inosyl-L-homocysteine + NH4(+) [RHEA:20716]
